Organism: Euroglyphus maynei. Proteins placed by automatic annotation (unreviewed entries).

Other members. Genes: BLA29_003232 (A0A1Y3AZ00)

Pathway: GMP biosynthesis (purine metabolism) in Euroglyphus maynei.
